Riboflavin biosynthesis in Lachnospira multipara

Class: Cofactor biosynthesis. Proteins placed by automatic annotation (unreviewed entries).

Sub-pathway: 2-hydroxy-3-oxobutyl phosphate from D-ribulose 5-phosphate
Step 1 of 1: 3,4-dihydroxy-2-butanone-4-phosphate synthase (EC 4.1.99.12); GTP cyclohydrolase II (EC 3.5.4.25). Genes: ribBA (SAMN05216537_10938, A0A1H5V1S6)
  D-ribulose 5-phosphate = (2S)-2-hydroxy-3-oxobutyl phosphate + formate + H(+) [RHEA:18457]
  GTP + 4 H2O = 2,5-diamino-6-hydroxy-4-(5-phosphoribosylamino)-pyrimidine + formate + 2 phosphate + 3 H(+) [RHEA:23704]

Sub-pathway: 5-amino-6-(D-ribitylamino)uracil from GTP
Step 2 of 4: diaminohydroxyphosphoribosylaminopyrimidine deaminase (EC 3.5.4.26); 5-amino-6-(5-phosphoribosylamino)uracil reductase (EC 1.1.1.193). Genes: SAMN05216537_10940 (A0A1H5UZZ7)
  2,5-diamino-6-hydroxy-4-(5-phosphoribosylamino)-pyrimidine + H2O + H(+) = 5-amino-6-(5-phospho-D-ribosylamino)uracil + NH4(+) [RHEA:21868]
  5-amino-6-(5-phospho-D-ribitylamino)uracil + NADP(+) = 5-amino-6-(5-phospho-D-ribosylamino)uracil + NADPH + H(+) [RHEA:17845]

Sub-pathway: riboflavin from 2-hydroxy-3-oxobutyl phosphate and 5-amino-6-(D-ribitylamino)uracil
Step 1 of 2: 6,7-dimethyl-8-ribityllumazine synthase (EC 2.5.1.78). Genes: ribH (SAMN05216537_10937, A0A1H5V1Q8)
  (2S)-2-hydroxy-3-oxobutyl phosphate + 5-amino-6-(D-ribitylamino)uracil = 6,7-dimethyl-8-(1-D-ribityl)lumazine + phosphate + 2 H2O + H(+) [RHEA:26152]
